Organism: Paraflavitalea soli. Proteins placed by automatic annotation (unreviewed entries).

Sub-pathway: 2-hydroxy-3-oxobutyl phosphate from D-ribulose 5-phosphate
Step 1 of 1: 3,4-dihydroxy-2-butanone-4-phosphate synthase (EC 4.1.99.12); GTP cyclohydrolase II (EC 3.5.4.25). Genes: ribBA (D3H65_31830, A0A3B7N2M9)
  D-ribulose 5-phosphate = (2S)-2-hydroxy-3-oxobutyl phosphate + formate + H(+) [RHEA:18457]
  GTP + 4 H2O = 2,5-diamino-6-hydroxy-4-(5-phosphoribosylamino)-pyrimidine + formate + 2 phosphate + 3 H(+) [RHEA:23704]

Sub-pathway: 5-amino-6-(D-ribitylamino)uracil from GTP
Step 2 of 4: diaminohydroxyphosphoribosylaminopyrimidine deaminase (EC 3.5.4.26); 5-amino-6-(5-phosphoribosylamino)uracil reductase (EC 1.1.1.193). Genes: ribD (D3H65_30570, A0A3B7N0H8)
  2,5-diamino-6-hydroxy-4-(5-phosphoribosylamino)-pyrimidine + H2O + H(+) = 5-amino-6-(5-phospho-D-ribosylamino)uracil + NH4(+) [RHEA:21868]
  5-amino-6-(5-phospho-D-ribitylamino)uracil + NADP(+) = 5-amino-6-(5-phospho-D-ribosylamino)uracil + NADPH + H(+) [RHEA:17845]

Sub-pathway: riboflavin from 2-hydroxy-3-oxobutyl phosphate and 5-amino-6-(D-ribitylamino)uracil
Step 1 of 2: 6,7-dimethyl-8-ribityllumazine synthase (EC 2.5.1.78). Genes: ribH (D3H65_10905, A0A3B7MS56)
  (2S)-2-hydroxy-3-oxobutyl phosphate + 5-amino-6-(D-ribitylamino)uracil = 6,7-dimethyl-8-(1-D-ribityl)lumazine + phosphate + 2 H2O + H(+) [RHEA:26152]

Pathway: riboflavin biosynthesis (cofactor biosynthesis) in Paraflavitalea soli.
